5-methoxycarbonylmethyl-2-thiouridine-tRNA biosynthesis in Zostera marina

Class: tRNA modification. Proteins placed by automatic annotation (unreviewed entries).

Member: molybdopterin-synthase adenylyltransferase (EC 2.7.7.80); molybdopterin synthase sulfurtransferase (EC 2.8.1.11). Genes: MOCS3 (ZOSMA_289G00110, A0A0K9PEX5)
  [molybdopterin-synthase sulfur-carrier protein]-C-terminal Gly-Gly + ATP + H(+) = [molybdopterin-synthase sulfur-carrier protein]-C-terminal Gly-Gly-AMP + diphosphate [RHEA:43616]
  [molybdopterin-synthase sulfur-carrier protein]-C-terminal Gly-Gly-AMP + S-sulfanyl-L-cysteinyl-[cysteine desulfurase] + AH2 = [molybdopterin-synthase sulfur-carrier protein]-C-terminal-Gly-aminoethanethioate + L-cysteinyl-[cysteine desulfurase] + A + AMP + 2 H(+) [RHEA:48612]
Member: tRNA carboxymethyluridine synthase (EC 2.3.1.311). Genes: ZOSMA_79G00270 (A0A0K9NN64)
  uridine(34) in tRNA + acetyl-CoA + S-adenosyl-L-methionine + H2O = 5-(carboxymethyl)uridine(34) in tRNA + 5'-deoxyadenosine + L-methionine + CoA + 2 H(+) [RHEA:61020]
Other members. Genes: ZOSMA_86G00120 (A0A0K9NL86), ZOSMA_40G00700 (A0A0K9P378), ZOSMA_446G00140 (A0A0K9P3H5), ZOSMA_34G00100 (A0A0K9P6W6), ZOSMA_324G00230 (A0A0K9P8R1), ZOSMA_114G00520 (A0A0K9Q4R3)
